Organism: Devosia enhydra. Proteins placed by automatic annotation (unreviewed entries).

Sub-pathway: isocitrate from oxaloacetate
Step 1 of 2: citrate synthase (unknown stereospecificity) (EC 2.3.3.16); citrate (Si)-synthase (EC 2.3.3.1). Genes: SAMN02983003_0857 (A0A1K2HUF8)
  oxaloacetate + acetyl-CoA + H2O = citrate + CoA + H(+) [RHEA:16845]
Step 1 of 2: citrate synthase (unknown stereospecificity) (EC 2.3.3.16); citrate (Si)-synthase (EC 2.3.3.1); 2-methylcitrate synthase (EC 2.3.3.5). Genes: SAMN02983003_3996 (A0A1K2I333)
  oxaloacetate + acetyl-CoA + H2O = citrate + CoA + H(+) [RHEA:16845]
  propanoyl-CoA + oxaloacetate + H2O = (2S,3S)-2-methylcitrate + CoA + H(+) [RHEA:23780]
Step 2 of 2: aconitate hydratase (EC 4.2.1.3); 2-methylisocitrate dehydratase (EC 4.2.1.99). Genes: SAMN02983003_2439 (A0A1K2HZ37)
  citrate = D-threo-isocitrate [RHEA:10336]
  (2S,3R)-3-hydroxybutane-1,2,3-tricarboxylate = 2-methyl-cis-aconitate + H2O [RHEA:17941]

Sub-pathway: succinate from succinyl-CoA (ligase route)
Step 1 of 1: succinate--CoA ligase (ADP-forming) (EC 6.2.1.5); succinate--CoA ligase (GDP-forming) (EC 6.2.1.4). Genes: sucD (SAMN02983003_2472, A0A1K2HZ07)
  succinate + ATP + CoA = succinyl-CoA + ADP + phosphate [RHEA:17661]
  GTP + succinate + CoA = succinyl-CoA + GDP + phosphate [RHEA:22120]
Step 1 of 1: succinate--CoA ligase (ADP-forming) (EC 6.2.1.5); succinate--CoA ligase (GDP-forming) (EC 6.2.1.4); malate--CoA ligase (EC 6.2.1.9). Genes: sucC (SAMN02983003_2474, A0A1K2HYW1)
  succinate + ATP + CoA = succinyl-CoA + ADP + phosphate [RHEA:17661]
  GTP + succinate + CoA = succinyl-CoA + GDP + phosphate [RHEA:22120]
  (S)-malate + ATP + CoA = (S)-malyl-CoA + ADP + phosphate [RHEA:26193]

Sub-pathway: fumarate from succinate (eukaryal route)
Step 1 of 1: succinate dehydrogenase (EC 1.3.5.1). Genes: SAMN02983003_2481 (A0A1K2HZ11), SAMN02983003_2479 (A0A1K2HZ77)
  a quinone + succinate = fumarate + a quinol [RHEA:40523]

Sub-pathway: (S)-malate from fumarate
Step 1 of 1: fumarate hydratase (EC 4.2.1.2). Genes: fumC (SAMN02983003_2871, A0A1K2HZZ6)
  (S)-malate = fumarate + H2O [RHEA:12460]

Not placed at a step:
Other members. Genes: SAMN02983003_2482 (A0A1K2HYW7)

Pathway: tricarboxylic acid cycle (carbohydrate metabolism) in Devosia enhydra.
